Organism: Fragaria vesca
Source: MapMan bin assignment (PLAZA 5.0)

Genes assigned to this bin (1):
- FvH4_4g12750

MapMan bin: RNA biosynthesis > RNA polymerase II-dependent transcription > transcription termination > R-loop removal > type-1A topoisomerase (TOP3b)
Identifier: 15.3.6.2.3
Parent bin: RNA biosynthesis > RNA polymerase II-dependent transcription > transcription termination > R-loop removal
